MapMan bin: Carbohydrate metabolism > nucleotide sugar biosynthesis > UDP-D-galacturonic acid biosynthesis > salvage biosynthesis
Species: Beta vulgaris subsp. vulgaris
Database: MapMan bin assignment (MapMan store resource 534)
Identifier: 3.13.4.2
Parent bin: Carbohydrate metabolism > nucleotide sugar biosynthesis > UDP-D-galacturonic acid biosynthesis
Child terms with annotated genes: Carbohydrate metabolism > nucleotide sugar biosynthesis > UDP-D-galacturonic acid biosynthesis > salvage biosynthesis > galacturonokinase (1)

Carbohydrate metabolism > nucleotide sugar biosynthesis > UDP-D-galacturonic acid biosynthesis > salvage biosynthesis > galacturonokinase (1):
bv8_198230_iyym
